One subsystem of EMBL GEMs Asticcacaulis taihuensis CGMCC 1 3431, a genome-scale metabolic model of Asticcacaulis taihuensis CGMCC 1 3431: 102 reactions and 11 genes.
The model file names no subsystems; reactions are grouped by the subsystem or pathway that their identifiers have in BiGG, VMH, KEGG or MetaCyc, so a group may be only a fragment of its pathway.

reaction | equation | compartment | EC | gene rule | PMID
Acyl-(acyl carrier protein):phosphate acyltransferase (C12:0) | Dodecanoyl-ACP (n-C12:0ACP) + H+ + Phosphate -> Acyl carrier protein + Dodecanoly-phosphate (n-C12:0) | cytosol | - | WP_090643319.1 or (WP_090642836.1 and WP_090643319.1) | -
Acyl-phosphate:glycerol-3-phosphate acyltransferase (C12:0) | Dodecanoly-phosphate (n-C12:0) + Glycerol 3-phosphate -> 1-dodecanoyl-sn-glycerol 3-phosphate + H+ + Phosphate | cytosol | - | WP_090650231.1 | -
1-tetradecanoyl-sn-glycerol 3-phosphate O-acyltransferase (n-C12:0) | 1-dodecanoyl-sn-glycerol 3-phosphate + Dodecanoyl-ACP (n-C12:0ACP) -> Acyl carrier protein + 1,2-didodecanoyl-sn-glycerol 3-phosphate | cytosol | 2.3.1.51 | WP_090642984.1 | -
CDP-diacylglycerol synthetase (n-C12:0) | CTP + H+ + 1,2-didodecanoyl-sn-glycerol 3-phosphate -> CDP-1,2-didodecanoylglycerol + Diphosphate | cytosol | 2.7.7.41 | WP_090643272.1 | -
Phosphatidylglycerol synthase (n-C12:0) | CDP-1,2-didodecanoylglycerol + Glycerol 3-phosphate -> CMP + H+ + Phosphatidylglycerophosphate (didodecanoyl, n-C12:0) | cytosol | 2.7.8.5 | WP_090644840.1 | -
Acyl-(acyl carrier protein):phosphate acyltransferase (C14:0) | H+ + Myristoyl-ACP (n-C14:0ACP) + Phosphate -> Acyl carrier protein + Tetradecanoyl-phosphate (n-C14:0) | cytosol | - | WP_090643319.1 or (WP_090642836.1 and WP_090643319.1) | -
Acyl-phosphate:glycerol-3-phosphate acyltransferase (C14:0) | Glycerol 3-phosphate + Tetradecanoyl-phosphate (n-C14:0) -> 1-tetradecanoyl-sn-glycerol 3-phosphate + H+ + Phosphate | cytosol | - | WP_090650231.1 | -
1-tetradecanoyl-sn-glycerol 3-phosphate O-acyltransferase (n-C14:0) | 1-tetradecanoyl-sn-glycerol 3-phosphate + Myristoyl-ACP (n-C14:0ACP) -> Acyl carrier protein + 1,2-ditetradecanoyl-sn-glycerol 3-phosphate | cytosol | 2.3.1.51 | WP_090642984.1 | -
CDP-diacylglycerol synthetase (n-C14:0) | CTP + H+ + 1,2-ditetradecanoyl-sn-glycerol 3-phosphate -> CDP-1,2-ditetradecanoylglycerol + Diphosphate | cytosol | 2.7.7.41 | WP_090643272.1 | -
Phosphatidylglycerol synthase (n-C14:0) | CDP-1,2-ditetradecanoylglycerol + Glycerol 3-phosphate -> CMP + H+ + Phosphatidylglycerophosphate (ditetradecanoyl, n-C14:0) | cytosol | - | WP_090644840.1 | -
Acyl-(acyl carrier protein):phosphate acyltransferase (C14:1) | H+ + Phosphate + Cis-tetradec-7-enoyl-[acyl-carrier protein] (n-C14:1) -> Acyl carrier protein + Tetradecanoyl-phosphate (n-C14:1) | cytosol | - | WP_090643319.1 or (WP_090642836.1 and WP_090643319.1) | -
Acyl-phosphate:glycerol-3-phosphate acyltransferase (C14:1) | Glycerol 3-phosphate + Tetradecanoyl-phosphate (n-C14:1) -> 1-tetradec-7-enoyl-sn-glycerol 3-phosphate + H+ + Phosphate | cytosol | - | WP_090650231.1 | -
1-tetradec-7-enoyl-sn-glycerol 3-phosphate O-acyltransferase (n-C14:1) | 1-tetradec-7-enoyl-sn-glycerol 3-phosphate + Cis-tetradec-7-enoyl-[acyl-carrier protein] (n-C14:1) -> Acyl carrier protein + 1,2-ditetradec-7-enoyl-sn-glycerol 3-phosphate | cytosol | 2.3.1.51 | WP_090642984.1 | -
CDP-diacylglycerol synthetase (n-C14:1) | CTP + H+ + 1,2-ditetradec-7-enoyl-sn-glycerol 3-phosphate -> CDP-1,2-ditetradec-7-enoylglycerol + Diphosphate | cytosol | 2.7.7.41 | WP_090643272.1 | -
Phosphatidylglycerol synthase (n-C14:1) | CDP-1,2-ditetradec-7-enoylglycerol + Glycerol 3-phosphate -> CMP + H+ + Phosphatidylglycerophosphate (ditetradec-7-enoyl, n-C14:1) | cytosol | - | WP_090644840.1 | -
Acyl-(acyl carrier protein):phosphate acyltransferase (C16:0) | H+ + Palmitoyl-ACP (n-C16:0ACP) + Phosphate -> Acyl carrier protein + Hexadecanoyl-phosphate (n-C16:0) | cytosol | - | WP_090643319.1 or (WP_090642836.1 and WP_090643319.1) | -
Acyl-phosphate:glycerol-3-phosphate acyltransferase (C16:0) | Glycerol 3-phosphate + Hexadecanoyl-phosphate (n-C16:0) -> 1-hexadecanoyl-sn-glycerol 3-phosphate + H+ + Phosphate | cytosol | - | WP_090650231.1 | -
1-hexadecanoyl-sn-glycerol 3-phosphate O-acyltransferase (n-C16:0) | 1-hexadecanoyl-sn-glycerol 3-phosphate + Palmitoyl-ACP (n-C16:0ACP) -> Acyl carrier protein + 1,2-dihexadecanoyl-sn-glycerol 3-phosphate | cytosol | 2.3.1.51 | WP_090642984.1 | -
CDP-diacylglycerol synthetase (n-C16:0) | CTP + H+ + 1,2-dihexadecanoyl-sn-glycerol 3-phosphate -> CDP-1,2-dihexadecanoylglycerol + Diphosphate | cytosol | 2.7.7.41 | WP_090643272.1 | -
CDPPT160 | CDP-1,2-dihexadecanoylglycerol + Myo-Inositol -> CMP + H+ + Phosphatidyl 1D myo inositol | cytosol | - | - | -
Phosphatidylglycerol synthase (n-C16:0) | CDP-1,2-dihexadecanoylglycerol + Glycerol 3-phosphate -> CMP + H+ + Phosphatidylglycerophosphate (dihexadecanoyl, n-C16:0) | cytosol | 2.7.8.5 | WP_090644840.1 | -
Phosphatidate phosphatase (n-C16:0) | H2O + 1,2-dihexadecanoyl-sn-glycerol 3-phosphate -> 1,2-Diacyl-sn-glycerol (dihexadecanoyl, n-C16:0) + Phosphate | cytosol | 3.1.3.4 | WP_090647885.1 | -
Diacylglycerol kinase (n-C16:0) | 1,2-Diacyl-sn-glycerol (dihexadecanoyl, n-C16:0) + ATP -> ADP + H+ + 1,2-dihexadecanoyl-sn-glycerol 3-phosphate | cytosol | 2.7.1.107 | WP_090650890.1 | -
Acyl-(acyl carrier protein):phosphate acyltransferase (C16:1) | H+ + Cis-hexadec-9-enoyl-[acyl-carrier protein] (n-C16:1) + Phosphate -> Acyl carrier protein + Hexadecanoyl-phosphate (n-C16:1) | cytosol | - | WP_090643319.1 or (WP_090642836.1 and WP_090643319.1) | -
Acyl-phosphate:glycerol-3-phosphate acyltransferase (C16:1) | Glycerol 3-phosphate + Hexadecanoyl-phosphate (n-C16:1) -> 1-hexadec-9-enoyl-sn-glycerol 3-phosphate + H+ + Phosphate | cytosol | - | WP_090650231.1 | -
1-hexadec-7-enoyl-sn-glycerol 3-phosphate O-acyltransferase (n-C16:1) | 1-hexadec-9-enoyl-sn-glycerol 3-phosphate + Cis-hexadec-9-enoyl-[acyl-carrier protein] (n-C16:1) -> Acyl carrier protein + 1,2-dihexadec-9-enoyl-sn-glycerol 3-phosphate | cytosol | 2.3.1.51 | WP_090642984.1 | -
CDP-diacylglycerol synthetase (n-C16:1) | CTP + H+ + 1,2-dihexadec-9-enoyl-sn-glycerol 3-phosphate -> CDP-1,2-dihexadec-9-enoylglycerol + Diphosphate | cytosol | 2.7.7.41 | WP_090643272.1 | -
Phosphatidylglycerol synthase (n-C16:1) | CDP-1,2-dihexadec-9-enoylglycerol + Glycerol 3-phosphate -> CMP + H+ + Phosphatidylglycerophosphate (dihexadec-9-enoyl, n-C16:1) | cytosol | 2.7.8.5 | WP_090644840.1 | -
Acyl-(acyl carrier protein):phosphate acyltransferase (C18:0) | H+ + Octadecanoyl-ACP (n-C18:0ACP) + Phosphate -> Acyl carrier protein + Octadecanoyl-phosphate (n-C18:0) | cytosol | - | WP_090643319.1 or (WP_090642836.1 and WP_090643319.1) | -
Acyl-phosphate:glycerol-3-phosphate acyltransferase (C18:0) | Glycerol 3-phosphate + Octadecanoyl-phosphate (n-C18:0) -> 1-octadecanoyl-sn-glycerol 3-phosphate + H+ + Phosphate | cytosol | - | WP_090650231.1 | -
1-octadecanoyl-sn-glycerol 3-phosphate O-acyltransferase (n-C18:0) | 1-octadecanoyl-sn-glycerol 3-phosphate + Octadecanoyl-ACP (n-C18:0ACP) -> Acyl carrier protein + 1,2-dioctadecanoyl-sn-glycerol 3-phosphate | cytosol | 2.3.1.51 | WP_090642984.1 | -
CDP-diacylglycerol synthetase (n-C18:0) | CTP + H+ + 1,2-dioctadecanoyl-sn-glycerol 3-phosphate -> CDP-1,2-dioctadecanoylglycerol + Diphosphate | cytosol | 2.7.7.41 | WP_090643272.1 | -
Phosphatidylglycerol synthase (n-C18:0) | CDP-1,2-dioctadecanoylglycerol + Glycerol 3-phosphate -> CMP + H+ + Phosphatidylglycerophosphate (dioctadecanoyl, n-C18:0) | cytosol | 2.7.8.5 | WP_090644840.1 | -
Phosphatidate phosphatase (n-C18:0) | H2O + 1,2-dioctadecanoyl-sn-glycerol 3-phosphate -> 1,2-Diacyl-sn-glycerol (dioctadecanoyl, n-C18:0) + Phosphate | cytosol | - | - | -
Diacylglycerol kinase (n-C18:0) | 1,2-Diacyl-sn-glycerol (dioctadecanoyl, n-C18:0) + ATP -> ADP + H+ + 1,2-dioctadecanoyl-sn-glycerol 3-phosphate | cytosol | - | WP_090650890.1 | -
Acyl-(acyl carrier protein):phosphate acyltransferase (C18:1) | H+ + Cis-octadec-11-enoyl-[acyl-carrier protein] (n-C18:1) + Phosphate -> Acyl carrier protein + Octadecanoyl-phosphate (n-C18:1) | cytosol | - | WP_090643319.1 or (WP_090642836.1 and WP_090643319.1) | -
Acyl-phosphate:glycerol-3-phosphate acyltransferase (C18:1) | Glycerol 3-phosphate + Octadecanoyl-phosphate (n-C18:1) -> 1-octadec-11-enoyl-sn-glycerol 3-phosphate + H+ + Phosphate | cytosol | - | WP_090650231.1 | -
1-octadec-7-enoyl-sn-glycerol 3-phosphate O-acyltransferase (n-C18:1) | 1-octadec-11-enoyl-sn-glycerol 3-phosphate + Cis-octadec-11-enoyl-[acyl-carrier protein] (n-C18:1) -> Acyl carrier protein + 1,2-dioctadec-11-enoyl-sn-glycerol 3-phosphate | cytosol | 2.3.1.51 | WP_090642984.1 | -
CDP-diacylglycerol synthetase (n-C18:1) | CTP + H+ + 1,2-dioctadec-11-enoyl-sn-glycerol 3-phosphate -> CDP-1,2-dioctadec-11-enoylglycerol + Diphosphate | cytosol | 2.7.7.41 | WP_090643272.1 | -
Phosphatidylglycerol synthase (n-C18:1) | CDP-1,2-dioctadec-11-enoylglycerol + Glycerol 3-phosphate -> CMP + H+ + Phosphatidylglycerophosphate (dioctadec-11-enoyl, n-C18:1) | cytosol | 2.7.8.5 | WP_090644840.1 | -
Phosphatidylserine syntase (n-C18:1) | CDP-1,2-dioctadec-11-enoylglycerol + L-Serine -> CMP + H+ + Phosphatidylserine (dioctadec-11-enoyl, n-C18:1) | cytosol | 2.7.8.8 | - | -
Phosphatidylserine decarboxylase (n-C18:1) | H+ + Phosphatidylserine (dioctadec-11-enoyl, n-C18:1) -> CO2 + Phosphatidylethanolamine (dioctadec-11-enoyl, n-C18:1) | cytosol | 4.1.1.65 | - | -
Diacylglycerol kinase (n-C12:0) | 1,2-Diacyl-sn-glycerol (didodecanoyl, n-C12:0) + ATP -> ADP + H+ + 1,2-didodecanoyl-sn-glycerol 3-phosphate | cytosol | - | WP_090650890.1 | -
Diacylglycerol kinase (n-C14:0) | 1,2-Diacyl-sn-glycerol (ditetradecanoyl, n-C14:0) + ATP -> ADP + H+ + 1,2-ditetradecanoyl-sn-glycerol 3-phosphate | cytosol | - | WP_090650890.1 | -
Diacylglycerol kinase (n-C14:1) | 1,2-Diacyl-sn-glycerol (ditetradec-7-enoyl, n-C14:1) + ATP -> ADP + H+ + 1,2-ditetradec-7-enoyl-sn-glycerol 3-phosphate | cytosol | - | WP_090650890.1 | -
Diacylglycerol kinase (n-C16:1) | 1,2-Diacyl-sn-glycerol (dihexadec-9-enoyl, n-C16:1) + ATP -> ADP + H+ + 1,2-dihexadec-9-enoyl-sn-glycerol 3-phosphate | cytosol | - | WP_090650890.1 | -
Diacylglycerol kinase (n-C18:1) | 1,2-Diacyl-sn-glycerol (dioctadec-11-enoyl, n-C18:1) + ATP -> ADP + H+ + 1,2-dioctadec-11-enoyl-sn-glycerol 3-phosphate | cytosol | - | WP_090650890.1 | -
Lysophospholipase L2 (2-acylglycerophosphoethanolamine, n-C18:1) | 2-Acyl-sn-glycero-3-phosphoethanolamine (n-C18:1) + H2O -> Sn-Glycero-3-phosphoethanolamine + H+ + Octadecenoate (n-C18:1) | cytosol | - | - | -
Glycerophosphodiester phosphodiesterase (Glycerophosphoethanolamine) | Sn-Glycero-3-phosphoethanolamine + H2O -> Ethanolamine + Glycerol 3-phosphate + H+ | cytosol | 3.1.4.46 | WP_090648288.1 | -
Glycerol-3-phosphate dehydrogenase (NAD) | Glycerol 3-phosphate + NAD+ <-> Dihydroxyacetone phosphate + H+ + NADH | cytosol | 1.1.1.94 | WP_090649680.1 | -
2-acyl-glycerophospho-ethanolamine acyltransferase (n-C18:1) | 2-Acyl-sn-glycero-3-phosphoethanolamine (n-C18:1) + ATP + Octadecenoate (n-C18:1) -> AMP + Phosphatidylethanolamine (dioctadec-11-enoyl, n-C18:1) + Diphosphate | cytosol | - | WP_090643185.1 | -
2-acyl-glycerophospho-glycerol acyltransferase (n-C18:1) | 2-Acyl-sn-glycero-3-phosphoglycerol (n-C18:1) + ATP + Octadecenoate (n-C18:1) -> AMP + Phosphatidylglycerol (dioctadec-11-enoyl, n-C18:1) + Diphosphate | cytosol | - | WP_090643185.1 | -
Lysophospholipase L2 (2-acylglycerophosphoglycerol, n-C12:0) | 2-Acyl-sn-glycero-3-phosphoglycerol (n-C12:0) + H2O -> Dodecanoate (n-C12:0) + Glycerophosphoglycerol + H+ | cytosol | - | - | -
2-acyl-glycerophospho-ethanolamine acyltransferase (n-C12:0) | 2-Acyl-sn-glycero-3-phosphoethanolamine (n-C12:0) + ATP + Dodecanoate (n-C12:0) -> AMP + Phosphatidylethanolamine (didodecanoyl, n-C12:0) + Diphosphate | cytosol | - | WP_090643185.1 | -
2-acyl-glycerophospho-glycerol acyltransferase (n-C12:0) | 2-Acyl-sn-glycero-3-phosphoglycerol (n-C12:0) + ATP + Dodecanoate (n-C12:0) -> AMP + Phosphatidylglycerol (didodecanoyl, n-C12:0) + Diphosphate | cytosol | - | WP_090643185.1 | -
Glycerophosphodiester phosphodiesterase (Glycerophosphoglycerol) | Glycerophosphoglycerol + H2O -> Glycerol + Glycerol 3-phosphate + H+ | cytosol | 3.1.4.46 | - | -
Lysophospholipase L2 (2-acylglycerophosphoglycerol, n-C14:0) | 2-Acyl-sn-glycero-3-phosphoglycerol (n-C14:0) + H2O -> Glycerophosphoglycerol + H+ + Tetradecanoate (n-C14:0) | cytosol | - | - | -
2-acyl-glycerophospho-ethanolamine acyltransferase (n-C14:0) | 2-Acyl-sn-glycero-3-phosphoethanolamine (n-C14:0) + ATP + Tetradecanoate (n-C14:0) -> AMP + Phosphatidylethanolamine (ditetradecanoyl, n-C14:0) + Diphosphate | cytosol | - | WP_090643185.1 | -
2-acyl-glycerophospho-glycerol acyltransferase (n-C14:0) | 2-Acyl-sn-glycero-3-phosphoglycerol (n-C14:0) + ATP + Tetradecanoate (n-C14:0) -> AMP + Phosphatidylglycerol (ditetradecanoyl, n-C14:0) + Diphosphate | cytosol | - | WP_090643185.1 | -
Lysophospholipase L2 (2-acylglycerophosphoglycerol, n-C14:1) | 2-Acyl-sn-glycero-3-phosphoglycerol (n-C14:1) + H2O -> Glycerophosphoglycerol + H+ + Tetradecenoate (n-C14:1) | cytosol | - | - | -
2-acyl-glycerophospho-ethanolamine acyltransferase (n-C14:1) | 2-Acyl-sn-glycero-3-phosphoethanolamine (n-C14:1) + ATP + Tetradecenoate (n-C14:1) -> AMP + Phosphatidylethanolamine (ditetradec-7-enoyl, n-C14:1) + Diphosphate | cytosol | - | WP_090643185.1 | -
2-acyl-glycerophospho-glycerol acyltransferase (n-C14:1) | 2-Acyl-sn-glycero-3-phosphoglycerol (n-C14:1) + ATP + Tetradecenoate (n-C14:1) -> AMP + Phosphatidylglycerol (ditetradec-7-enoyl, n-C14:1) + Diphosphate | cytosol | - | WP_090643185.1 | -
Lysophospholipase L2 (2-acylglycerophosphoglycerol, n-C16:0) | 2-Acyl-sn-glycero-3-phosphoglycerol (n-C16:0) + H2O -> Glycerophosphoglycerol + H+ + Hexadecanoate (n-C16:0) | cytosol | - | - | -
2-acyl-glycerophospho-ethanolamine acyltransferase (n-C16:0) | 2-Acyl-sn-glycero-3-phosphoethanolamine (n-C16:0) + ATP + Hexadecanoate (n-C16:0) -> AMP + Phosphatidylethanolamine (dihexadecanoyl, n-C16:0) + Diphosphate | cytosol | 2.3.1.40 | WP_090643185.1 | -
2-acyl-glycerophospho-glycerol acyltransferase (n-C16:0) | 2-Acyl-sn-glycero-3-phosphoglycerol (n-C16:0) + ATP + Hexadecanoate (n-C16:0) -> AMP + Phosphatidylglycerol (dihexadecanoyl, n-C16:0) + Diphosphate | cytosol | - | WP_090643185.1 | -
Lysophospholipase L2 (2-acylglycerophosphoglycerol, n-C16:1) | 2-Acyl-sn-glycero-3-phosphoglycerol (n-C16:1) + H2O -> Glycerophosphoglycerol + H+ + Hexadecenoate (n-C16:1) | cytosol | - | - | -
2-acyl-glycerophospho-ethanolamine acyltransferase (n-C16:1) | 2-Acyl-sn-glycero-3-phosphoethanolamine (n-C16:1) + ATP + Hexadecenoate (n-C16:1) -> AMP + Phosphatidylethanolamine (dihexadec-9enoyl, n-C16:1) + Diphosphate | cytosol | - | WP_090643185.1 | -
2-acyl-glycerophospho-glycerol acyltransferase (n-C16:1) | 2-Acyl-sn-glycero-3-phosphoglycerol (n-C16:1) + ATP + Hexadecenoate (n-C16:1) -> AMP + Phosphatidylglycerol (dihexadec-9-enoyl, n-C16:1) + Diphosphate | cytosol | - | WP_090643185.1 | -
Lysophospholipase L2 (2-acylglycerophosphoglycerol, n-C18:0) | 2-Acyl-sn-glycero-3-phosphoglycerol (n-C18:0) + H2O -> Glycerophosphoglycerol + H+ + Octadecanoate (n-C18:0) | cytosol | - | - | -
2-acyl-glycerophospho-ethanolamine acyltransferase (n-C18:0) | 2-Acyl-sn-glycero-3-phosphoethanolamine (n-C18:0) + ATP + Octadecanoate (n-C18:0) -> AMP + Phosphatidylethanolamine (dioctadecanoyl, n-C18:0) + Diphosphate | cytosol | 2.3.1.40 | WP_090643185.1 | -
2-acyl-glycerophospho-glycerol acyltransferase (n-C18:0) | 2-Acyl-sn-glycero-3-phosphoglycerol (n-C18:0) + ATP + Octadecanoate (n-C18:0) -> AMP + Phosphatidylglycerol (dioctadecanoyl, n-C18:0) + Diphosphate | cytosol | - | WP_090643185.1 | -
Lysophospholipase L2 (2-acylglycerophosphoglycerol, n-C18:1) | 2-Acyl-sn-glycero-3-phosphoglycerol (n-C18:1) + H2O -> Glycerophosphoglycerol + H+ + Octadecenoate (n-C18:1) | cytosol | - | - | -
Phosphatidate phosphatase (periplasmic, n-C12:0) | H2O + 1,2-didodecanoyl-sn-glycerol 3-phosphate -> 1,2-Diacyl-sn-glycerol (didodecanoyl, n-C12:0) + Phosphate | periplasm | - | - | -
Phosphatidate phosphatase (periplasmic, n-C14:0) | H2O + 1,2-ditetradecanoyl-sn-glycerol 3-phosphate -> 1,2-Diacyl-sn-glycerol (ditetradecanoyl, n-C14:0) + Phosphate | periplasm | - | - | -
Phosphatidate phosphatase (periplasmic, n-C14:1) | H2O + 1,2-ditetradec-7-enoyl-sn-glycerol 3-phosphate -> 1,2-Diacyl-sn-glycerol (ditetradec-7-enoyl, n-C14:1) + Phosphate | periplasm | - | - | -
Phosphatidate phosphatase (periplasmic, n-C16:0) | H2O + 1,2-dihexadecanoyl-sn-glycerol 3-phosphate -> 1,2-Diacyl-sn-glycerol (dihexadecanoyl, n-C16:0) + Phosphate | periplasm | 3.1.3.4 | - | -
Phosphatidate phosphatase (periplasmic, n-C16:1) | H2O + 1,2-dihexadec-9-enoyl-sn-glycerol 3-phosphate -> 1,2-Diacyl-sn-glycerol (dihexadec-9-enoyl, n-C16:1) + Phosphate | periplasm | - | - | -
Phosphatidate phosphatase (periplasmic, n-C18:0) | H2O + 1,2-dioctadecanoyl-sn-glycerol 3-phosphate -> 1,2-Diacyl-sn-glycerol (dioctadecanoyl, n-C18:0) + Phosphate | periplasm | - | - | -
Phosphatidate phosphatase (periplasmic, n-C18:1) | H2O + 1,2-dioctadec-11-enoyl-sn-glycerol 3-phosphate -> 1,2-Diacyl-sn-glycerol (dioctadec-11-enoyl, n-C18:1) + Phosphate | periplasm | - | - | -
Phosphatidylglycerol phosphate phosphatase (periplasm, n-C14:0) | H2O + Phosphatidylglycerophosphate (didodecanoyl, n-C12:0) -> Phosphatidylglycerol (didodecanoyl, n-C12:0) + Phosphate | periplasm | 3.1.3.27 | - | -
Phospholipase A1 (phosphatidylglycerol, n-C12:0) (periplasm) | H2O + Phosphatidylglycerol (didodecanoyl, n-C12:0) -> 2-Acyl-sn-glycero-3-phosphoglycerol (n-C12:0) + Dodecanoate (n-C12:0) + H+ | periplasm | - | - | -
Phosphatidylglycerol phosphate phosphatase (periplasm, n-C14:0) | H2O + Phosphatidylglycerophosphate (ditetradecanoyl, n-C14:0) -> Phosphatidylglycerol (ditetradecanoyl, n-C14:0) + Phosphate | periplasm | - | - | -
Phospholipase A1 (phosphatidylglycerol, n-C14:0) (periplasm) | H2O + Phosphatidylglycerol (ditetradecanoyl, n-C14:0) -> 2-Acyl-sn-glycero-3-phosphoglycerol (n-C14:0) + H+ + Tetradecanoate (n-C14:0) | periplasm | - | - | -
Phosphatidylglycerol phosphate phosphatase (periplasm, n-C14:1) | H2O + Phosphatidylglycerophosphate (ditetradec-7-enoyl, n-C14:1) -> Phosphatidylglycerol (ditetradec-7-enoyl, n-C14:1) + Phosphate | periplasm | - | - | -
Phospholipase A1 (phosphatidylglycerol, n-C14:1) (periplasm) | H2O + Phosphatidylglycerol (ditetradec-7-enoyl, n-C14:1) -> 2-Acyl-sn-glycero-3-phosphoglycerol (n-C14:1) + H+ + Tetradecenoate (n-C14:1) | periplasm | - | - | -
Phosphatidylglycerol phosphate phosphatase (periplasm, n-C16:0) | H2O + Phosphatidylglycerophosphate (dihexadecanoyl, n-C16:0) -> Phosphatidylglycerol (dihexadecanoyl, n-C16:0) + Phosphate | periplasm | 3.1.3.27 | - | -
Phospholipase A1 (phosphatidylglycerol, n-C16:0) (periplasm) | H2O + Phosphatidylglycerol (dihexadecanoyl, n-C16:0) -> 2-Acyl-sn-glycero-3-phosphoglycerol (n-C16:0) + H+ + Hexadecanoate (n-C16:0) | periplasm | - | - | -
Phosphatidylglycerol phosphate phosphatase (periplasm, n-C16:1) | H2O + Phosphatidylglycerophosphate (dihexadec-9-enoyl, n-C16:1) -> Phosphatidylglycerol (dihexadec-9-enoyl, n-C16:1) + Phosphate | periplasm | 3.1.3.27 | - | -
Phospholipase A1 (phosphatidylglycerol, n-C16:1) (periplasm) | H2O + Phosphatidylglycerol (dihexadec-9-enoyl, n-C16:1) -> 2-Acyl-sn-glycero-3-phosphoglycerol (n-C16:1) + H+ + Hexadecenoate (n-C16:1) | periplasm | - | - | -
Phosphatidylglycerol phosphate phosphatase (periplasm, n-C18:0) | H2O + Phosphatidylglycerophosphate (dioctadecanoyl, n-C18:0) -> Phosphatidylglycerol (dioctadecanoyl, n-C18:0) + Phosphate | periplasm | 3.1.3.27 | - | -
Phospholipase A1 (phosphatidylglycerol, n-C18:0) (periplasm) | H2O + Phosphatidylglycerol (dioctadecanoyl, n-C18:0) -> 2-Acyl-sn-glycero-3-phosphoglycerol (n-C18:0) + H+ + Octadecanoate (n-C18:0) | periplasm | - | - | -
Phosphatidylglycerol phosphate phosphatase (periplasm, n-C18:1) | H2O + Phosphatidylglycerophosphate (dioctadec-11-enoyl, n-C18:1) -> Phosphatidylglycerol (dioctadec-11-enoyl, n-C18:1) + Phosphate | periplasm | 3.1.3.27 | - | -
Phospholipase A1 (phosphatidylglycerol, n-C18:1) (periplasm) | H2O + Phosphatidylglycerol (dioctadec-11-enoyl, n-C18:1) -> 2-Acyl-sn-glycero-3-phosphoglycerol (n-C18:1) + H+ + Octadecenoate (n-C18:1) | periplasm | - | - | -
Phospholipase A1 (phosphatidylethanolamine, n-C12:0) (periplasm) | H2O + Phosphatidylethanolamine (didodecanoyl, n-C12:0) -> 2-Acyl-sn-glycero-3-phosphoethanolamine (n-C12:0) + Dodecanoate (n-C12:0) + H+ | periplasm | - | - | -
Phospholipase A1 (phosphatidylethanolamine, n-C14:0) (periplasm) | H2O + Phosphatidylethanolamine (ditetradecanoyl, n-C14:0) -> 2-Acyl-sn-glycero-3-phosphoethanolamine (n-C14:0) + H+ + Tetradecanoate (n-C14:0) | periplasm | - | - | -
Phospholipase A1 (phosphatidylethanolamine, n-C14:1) (periplasm) | H2O + Phosphatidylethanolamine (ditetradec-7-enoyl, n-C14:1) -> 2-Acyl-sn-glycero-3-phosphoethanolamine (n-C14:1) + H+ + Tetradecenoate (n-C14:1) | periplasm | - | - | -
Phospholipase A1 (phosphatidylethanolamine, n-C16:0) (periplasm) | H2O + Phosphatidylethanolamine (dihexadecanoyl, n-C16:0) -> 2-Acyl-sn-glycero-3-phosphoethanolamine (n-C16:0) + H+ + Hexadecanoate (n-C16:0) | periplasm | 3.1.1.32 | - | -
Phospholipase A1 (phosphatidylethanolamine, n-C16:1) (periplasm) | H2O + Phosphatidylethanolamine (dihexadec-9enoyl, n-C16:1) -> 2-Acyl-sn-glycero-3-phosphoethanolamine (n-C16:1) + H+ + Hexadecenoate (n-C16:1) | periplasm | - | - | -
Phospholipase A1 (phosphatidylethanolamine, n-C18:0) (periplasm) | H2O + Phosphatidylethanolamine (dioctadecanoyl, n-C18:0) -> 2-Acyl-sn-glycero-3-phosphoethanolamine (n-C18:0) + H+ + Octadecanoate (n-C18:0) | periplasm | 3.1.1.32 | - | -
Phospholipase A1 (phosphatidylethanolamine, n-C18:1) (periplasm) | H2O + Phosphatidylethanolamine (dioctadec-11-enoyl, n-C18:1) -> 2-Acyl-sn-glycero-3-phosphoethanolamine (n-C18:1) + H+ + Octadecenoate (n-C18:1) | periplasm | - | - | -
Phospholipase A2 (phosphatidate, n-C18:0) (periplasm) | H2O + 1,2-dioctadecanoyl-sn-glycerol 3-phosphate -> 1-octadecanoyl-sn-glycerol 3-phosphate + H+ + Octadecanoate (n-C18:0) | periplasm | 3.1.1.4 | - | -
Lysophospholipase L1 (2-acylglycerophosphotidate, n-C18:0) (periplasm) | 1-octadecanoyl-sn-glycerol 3-phosphate + H2O -> Glycerol 3-phosphate + H+ + Octadecanoate (n-C18:0) | periplasm | 3.1.1.5 | - | -

Subsystem: Glycerophospholipid metabolism